Organism: Pisum sativum
Source: MapMan bin assignment (PLAZA 5.0)

Genes assigned to this bin (18):
Psat0s1211g0080, Psat0s1212g0080, Psat0s1212g0160, Psat0s2197g0040, Psat0s4366g0040, Psat0s978g0080, Psat1g107440, Psat2g149200, Psat4g184440, Psat4g184760, Psat4g185080, Psat4g206800, Psat5g289800, Psat5g289880, Psat5g291280, Psat5g291320, Psat6g150520, Psat6g208400

MapMan bin: Enzyme classification > EC_1 oxidoreductases > EC_1.13 oxidoreductase acting on single donor with incorporation of molecular oxygen (oxygenase)
Identifier: 50.1.12
Parent bin: Enzyme classification > EC_1 oxidoreductases
